Organism: Lotus japonicus
Source: MapMan bin assignment (MapMan store resource 543)

Genes assigned to this bin (1):
- lotjagi1g1v0009600

MapMan bin: Protein translocation > nucleus > nuclear pore complex (NPC) > outer ring > scaffold nucleoporin (NUP133)
Identifier: 23.5.1.1.3
Parent bin: Protein translocation > nucleus > nuclear pore complex (NPC) > outer ring
